Pathway: Valine, leucine and isoleucine biosynthesis - Serratia odorifera
KEGG pathway sof00290
Organism: Serratia odorifera (Prokaryotes > Bacteria > Enterobacteria > Serratia)
Genes are placed on KEGG's reference pathway by orthology. The organism may not use every step.
Class: Metabolism > Amino acid metabolism

[Valine/isoleucine biosynthesis, pyruvate => valine / 2-oxobutanoate => isoleucine (module M00019, complete in this genome)]
Step 1: Pyruvate => (S)-2-Acetolactate. (S)-2-Acetolactate + CO2 <=> 2 Pyruvate (R00226, EC 2.2.1.6). Catalysed by acetolactate synthase I/II/III large subunit: ilvI (NCTC11214_00778), ilvB_1 (NCTC11214_00800), ilvG (NCTC11214_01482), ilvB_2 (NCTC11214_02677), budB (NCTC11214_03232), ilvB_3 (NCTC11214_03392); acetolactate synthase I/III small subunit: ilvH (NCTC11214_00777), ilvN (NCTC11214_00801); acetolactate synthase II small subunit: ilvM (NCTC11214_01481).
Step 2: (S)-2-Acetolactate <=> 3-Hydroxy-3-methyl-2-oxobutanoic acid (R05071, EC 1.1.1.86). Catalysed by ketol-acid reductoisomerase: ilvC (NCTC11214_01475).
Step 3: 3-Hydroxy-3-methyl-2-oxobutanoic acid <=> (R)-2,3-Dihydroxy-3-methylbutanoate. (R)-2,3-Dihydroxy-3-methylbutanoate + NADP+ <=> 3-Hydroxy-3-methyl-2-oxobutanoic acid + NADPH + H+ (R04440, EC 1.1.1.86). Catalysed by ketol-acid reductoisomerase: ilvC.
  Alternative to steps 2-3: (S)-2-Acetolactate => (R)-2,3-Dihydroxy-3-methylbutanoate. (R)-2,3-Dihydroxy-3-methylbutanoate + NADP+ <=> (S)-2-Acetolactate + NADPH + H+ (R04439, EC 1.1.1.86). Catalysed by ketol-acid reductoisomerase: ilvC.
Step 4: (R)-2,3-Dihydroxy-3-methylbutanoate => 3-Methyl-2-oxobutanoic acid. (R)-2,3-Dihydroxy-3-methylbutanoate <=> 3-Methyl-2-oxobutanoic acid + H2O (R04441, EC 4.2.1.9). Catalysed by dihydroxy-acid dehydratase: ilvD_1 (NCTC11214_01479).
Step 5: 3-Methyl-2-oxobutanoic acid => L-Valine. L-Valine + 2-Oxoglutarate <=> 3-Methyl-2-oxobutanoic acid + L-Glutamate (R01214, EC 2.6.1.42). Catalysed by branched-chain amino acid aminotransferase: ilvE (NCTC11214_01480).
Step 6: New starting compound: 2-Oxobutanoate => (S)-2-Aceto-2-hydroxybutanoate. Pyruvate + 2-Oxobutanoate <=> (S)-2-Aceto-2-hydroxybutanoate + CO2 (R08648, EC 2.2.1.6). Catalysed by acetolactate synthase I/II/III large subunit: ilvI, ilvB_1, ilvG, ilvB_2, budB, ilvB_3; acetolactate synthase I/III small subunit: ilvH, ilvN; acetolactate synthase II small subunit: ilvM.
Step 7: (S)-2-Aceto-2-hydroxybutanoate <=> (R)-3-Hydroxy-3-methyl-2-oxopentanoate (R05069, EC 1.1.1.86). Catalysed by ketol-acid reductoisomerase: ilvC.
Step 8: (R)-3-Hydroxy-3-methyl-2-oxopentanoate <=> (R)-2,3-Dihydroxy-3-methylpentanoate. (R)-2,3-Dihydroxy-3-methylpentanoate + NADP+ <=> (R)-3-Hydroxy-3-methyl-2-oxopentanoate + NADPH + H+ (R05068, EC 1.1.1.86). Catalysed by ketol-acid reductoisomerase: ilvC.
Step 9: (R)-2,3-Dihydroxy-3-methylpentanoate => (S)-3-Methyl-2-oxopentanoic acid. (R)-2,3-Dihydroxy-3-methylpentanoate <=> (S)-3-Methyl-2-oxopentanoic acid + H2O (R05070, EC 4.2.1.9). Catalysed by dihydroxy-acid dehydratase: ilvD_1.
Step 10: (S)-3-Methyl-2-oxopentanoic acid => L-Isoleucine. L-Isoleucine + 2-Oxoglutarate <=> (S)-3-Methyl-2-oxopentanoic acid + L-Glutamate (R02199, EC 2.6.1.42). Catalysed by branched-chain amino acid aminotransferase: ilvE.

[Leucine biosynthesis, 2-oxoisovalerate => 2-oxoisocaproate (module M00432, complete in this genome)]
Step 1: 3-Methyl-2-oxobutanoic acid + Acetyl-CoA => alpha-Isopropylmalate. alpha-Isopropylmalate + CoA <=> Acetyl-CoA + 3-Methyl-2-oxobutanoic acid + H2O (R01213, EC 2.3.3.13). Catalysed by 2-isopropylmalate synthase: leuA_1 (NCTC11214_00785), leuA_2 (NCTC11214_04945).
Step 2: alpha-Isopropylmalate <=> (2R,3S)-3-Isopropylmalate. alpha-Isopropylmalate <=> 2-Isopropylmaleate + H2O (R03968, EC 4.2.1.33). Catalysed by 3-isopropylmalate/(R)-2-methylmalate dehydratase large subunit: leuC_1 (NCTC11214_00788), leuC_2 (NCTC11214_00789); 3-isopropylmalate/(R)-2-methylmalate dehydratase small subunit: leuD1 (NCTC11214_00790). Then: (2R,3S)-3-Isopropylmalate <=> 2-Isopropylmaleate + H2O (R04001, EC 4.2.1.33). Catalysed by 3-isopropylmalate/(R)-2-methylmalate dehydratase large subunit: leuC_1, leuC_2; 3-isopropylmalate/(R)-2-methylmalate dehydratase small subunit: leuD1.
Step 3: (2R,3S)-3-Isopropylmalate => 4-Methyl-2-oxopentanoate. (2R,3S)-3-Isopropylmalate + NAD+ <=> (2S)-2-Isopropyl-3-oxosuccinate + NADH + H+ (R04426, EC 1.1.1.85). Catalysed by 3-isopropylmalate dehydrogenase: leuB_1 (NCTC11214_00786), leuB_2 (NCTC11214_00787). Then: 4-Methyl-2-oxopentanoate + CO2 <=> (2S)-2-Isopropyl-3-oxosuccinate (R01652). Non-enzymatic.

[Isoleucine biosynthesis, pyruvate => 2-oxobutanoate (module M00535, partly present)]
Step 1: Pyruvate => (R)-2-Methylmalate. Reaction R07399. No gene is listed for this step.
Step 2: (R)-2-Methylmalate => 2-Methylmaleate. (R)-2-Methylmalate <=> 2-Methylmaleate + H2O (R03896, EC 4.2.1.35). Catalysed by 3-isopropylmalate/(R)-2-methylmalate dehydratase large subunit: leuC_1, leuC_2; 3-isopropylmalate/(R)-2-methylmalate dehydratase small subunit: leuD1.
Step 3: 2-Methylmaleate => D-erythro-3-Methylmalate. 2-Methylmaleate + H2O <=> D-erythro-3-Methylmalate (R03898, EC 4.2.1.35). Catalysed by 3-isopropylmalate/(R)-2-methylmalate dehydratase large subunit: leuC_1, leuC_2; 3-isopropylmalate/(R)-2-methylmalate dehydratase small subunit: leuD1.
Step 4: D-erythro-3-Methylmalate => 2-Oxobutanoate. 2-Oxobutanoate + CO2 + NADH + H+ <=> D-erythro-3-Methylmalate + NAD+ (R00994, EC 1.1.1.85). Catalysed by 3-isopropylmalate dehydrogenase: leuB_1, leuB_2.

[Further reactions]
  L-Threonine => 2-Oxobutanoate. L-Threonine <=> 2-Oxobutanoate + Ammonia (R00996, EC 4.3.1.19). Catalysed by threonine dehydratase: ilvA (NCTC11214_01478), tdcB (NCTC11214_01763).
  3-Methyl-2-oxobutanoic acid <=> L-Valine. L-Valine + Pyruvate <=> 3-Methyl-2-oxobutanoic acid + L-Alanine (R01215, EC 2.6.1.66). Catalysed by valine--pyruvate aminotransferase: aspC_1 (NCTC11214_01776); alanine-synthesizing transaminase: NCTC11214_03367.
  L-Leucine <=> 4-Methyl-2-oxopentanoate. L-Leucine + 2-Oxoglutarate <=> 4-Methyl-2-oxopentanoate + L-Glutamate (R01090, EC 2.6.1.42). Catalysed by branched-chain amino acid aminotransferase: ilvE.

[Modules complete in this genome]
  Valine/isoleucine biosynthesis, pyruvate => valine / 2-oxobutanoate => isoleucine (M00019)
  Isoleucine biosynthesis, threonine => 2-oxobutanoate => isoleucine (M00570)
  Leucine biosynthesis, 2-oxoisovalerate => 2-oxoisocaproate (M00432)
